One subsystem of AGORA2 Bifidobacterium animalis RH, a genome-scale metabolic model of Bifidobacterium animalis RH, version 2.01: 8 reactions and 5 genes.

1. dihydrodipicolinate synthase, EC 4.3.3.7
   L-Aspartate 4-semialdehyde + Pyruvate => 2,3-Dihydrodipicolinate + 2 Water + proton  (cytosol)

2. dihydrodipicolinate reductase (NADPH), EC 1.3.1.26
   2,3-Dihydrodipicolinate + proton + Nicotinamide adenine dinucleotide phosphate - reduced => Nicotinamide adenine dinucleotide phosphate + 2,3,4,5-Tetrahydrodipicolinate  (cytosol)

3. tetrahydrodipicolinate succinylase, EC 2.3.1.117
   Water + Succinyl-CoA + 2,3,4,5-Tetrahydrodipicolinate => Coenzyme A + N-Succinyl-2-L-amino-6-oxoheptanedioate  (cytosol)
   Genes: Bifidobacterium_animalis_RH__.RAST.CDS.551

4. succinyldiaminopimelate transaminase, EC 2.6.1.17
   2-Oxoglutarate + N-Succinyl-LL-2,6-diaminoheptanedioate <=> L-glutamate + N-Succinyl-2-L-amino-6-oxoheptanedioate  (cytosol)
   Genes: Bifidobacterium_animalis_RH__.RAST.CDS.736

5. L-2-Amino-6-oxopimelate conversion to 2,3,4,5-Tetrahydrodipicolinate (spontaneous)
   L-2-Amino-6-oxopimelate => Water + proton + 2,3,4,5-Tetrahydrodipicolinate  (cytosol)

6. succinyl-diaminopimelate desuccinylase, EC 3.5.1.18
   Water + N-Succinyl-LL-2,6-diaminoheptanedioate => LL-2,6-Diaminoheptanedioate + Succinate  (cytosol)
   Genes: Bifidobacterium_animalis_RH__.RAST.CDS.309

7. diaminopimelate epimerase, EC 5.1.1.7
   LL-2,6-Diaminoheptanedioate <=> meso-2,6-Diaminoheptanedioate  (cytosol)
   Genes: Bifidobacterium_animalis_RH__.RAST.CDS.1275

8. diaminopimelate decarboxylase, EC 4.1.1.20
   meso-2,6-Diaminoheptanedioate + proton => Carbon dioxide + L-lysine  (cytosol)
   Genes: Bifidobacterium_animalis_RH__.RAST.CDS.1431

Genes: Bifidobacterium_animalis_RH__.RAST.CDS.1431, Bifidobacterium_animalis_RH__.RAST.CDS.1275, Bifidobacterium_animalis_RH__.RAST.CDS.309, Bifidobacterium_animalis_RH__.RAST.CDS.736, Bifidobacterium_animalis_RH__.RAST.CDS.551

Subsystem: Lysine metabolism